Pathway: Nucleotide excision repair - Sus scrofa (pig)
KEGG pathway ssc03420
Organism: Sus scrofa (pig) (Eukaryotes > Animals > Mammals > Artiodactyla)
The steps and any description are KEGG's general ones. This genome's genes are matched to them by orthology.
Class: Genetic Information Processing > Replication and repair

Nucleotide excision repair (NER) is a mechanism to recognize and repair bulky DNA damage caused by compounds, environmental carcinogens, and exposure to UV-light. In humans hereditary defects in the NER pathway are linked to at least three diseases: xeroderma pigmentosum (XP), Cockayne syndrome (CS), and trichothiodystrophy (TTD). The repair of damaged DNA involves at least 30 polypeptides within two different sub-pathways of NER known as transcription-coupled repair (TCR-NER) and global genome repair (GGR-NER). TCR refers to the expedited repair of lesions located in the actively transcribed strand of genes by RNA polymerase II (RNAP II). In GGR-NER the first step of damage recognition involves XPC-hHR23B complex together with XPE complex (in prokaryotes, uvrAB complex). The following steps of GGR-NER and TCR-NER are similar.

Genes:
* CDK7 (100310797): cyclin-dependent kinase 7 [K02202; EC 2.7.11.22, 2.7.11.23]
* POLE (100620959): polymerase (DNA directed), epsilon, catalytic subunit [K02324; EC 2.7.7.7]
* POLE2 (100521651): DNA polymerase epsilon subunit 2 isoform X1 [K02325; EC 2.7.7.7]
* POLE3 (100517450): DNA polymerase epsilon subunit 3 [K02326; EC 2.7.7.7]
* POLD1 (100525752): polymerase (DNA directed), delta 1, catalytic subunit [K02327; EC 2.7.7.7]
* POLD2 (100514809): polymerase (DNA directed), delta 2, accessory subunit [K02328]
* POLR2A (100737040): LOW QUALITY PROTEIN: DNA-directed RNA polymerase II subunit RPB1 [K03006; EC 2.7.7.6]
* 100156985: DNA-directed RNA polymerases I, II, and III subunit RPABC5-like [K03007]
* POLR2L (100511241): DNA-directed RNA polymerases I, II, and III subunit RPABC5 [K03007]
* 102164011: LOW QUALITY PROTEIN: DNA-directed RNA polymerases I, II, and III subunit RPABC5-like [K03007]
* POLR2J (100521614): DNA-directed RNA polymerase II subunit RPB11-a [K03008]
* POLR2K (100524560): DNA-directed RNA polymerases I, II, and III subunit RPABC4 [K03009]
* POLR2B (397001): DNA-directed RNA polymerase II subunit RPB2 [K03010; EC 2.7.7.6]
* POLR2C (100620737): DNA-directed RNA polymerase II subunit RPB3 [K03011]
* POLR2D (100737579): DNA-directed RNA polymerase II subunit RPB4 isoform X1 [K03012]
* POLR2E (100623333): DNA-directed RNA polymerases I, II, and III subunit RPABC1 [K03013]
* POLR2F (100737214): DNA-directed RNA polymerases I, II, and III subunit RPABC2 [K03014]
* POLR2G (100620235): DNA-directed RNA polymerase II subunit RPB7 [K03015]
* POLR2H (100628241): DNA-directed RNA polymerases I, II, and III subunit RPABC3 [K03016]
* POLR2I (414403): DNA-directed RNA polymerase II subunit RPB9 isoform 1 [K03017]
* GTF2H1 (100525504): general transcription factor IIH subunit 1 [K03141]
* GTF2H2C (100625544): general transcription factor IIH subunit 2 [K03142]
* GTF2H3 (100152121): general transcription factor IIH subunit 3 isoform X1 [K03143]
* GTF2H4 (100144458): general transcription factor IIH subunit 4 [K03144]
* POLD3 (100626052): polymerase (DNA-directed), delta 3, accessory subunit [K03504]
* POLD4 (100736957): DNA polymerase delta subunit 4 [K03505]
* POLE4 (100517646): DNA polymerase epsilon subunit 4 isoform X1 [K03506; EC 2.7.7.7]
* RBX1 (110260638): E3 ubiquitin-protein ligase RBX1 isoform X1 [K03868; EC 2.3.2.32]
* PCNA (692192): proliferating cell nuclear antigen [K04802]
* CCNH (100310796): cyclin-H [K06634]
* RPA1 (100525428): replication protein A 70 kDa DNA-binding subunit [K07466]
* DDB2 (100513197): DNA damage-binding protein 2 isoform X2 [K10140]
* ERCC8 (100524405): DNA excision repair protein ERCC-8 isoform X1 [K10570]
* CUL4B (100513454): cullin 4B [K10609]
* CUL4A (100517912): cullin 4A [K10609]
* DDB1 (100522239): LOW QUALITY PROTEIN: DNA damage-binding protein 1 [K10610]
* RPA2 (100514295): replication protein A 32 kDa subunit [K10739]
* RPA3 (100624116): replication protein A 14 kDa subunit [K10740]
* LIG1 (100520434): DNA ligase 1 [K10747; EC 6.5.1.1, 6.5.1.6, 6.5.1.7]
* RFC1 (100511271): replication factor C subunit 1 isoform X2 [K10754]
* RFC2 (100620242): replication factor C subunit 2 isoform X1 [K10755]
* RFC4 (106504063): replication factor C subunit 4 isoform X1 [K10755]
* RFC5 (100153965): replication factor C subunit 5 [K10756]
* RFC3 (100156440): replication factor C subunit 3 [K10756]
* XPC (100514251): DNA repair protein complementing XP-C cells isoform X8 [K10838]
* RAD23B (100153668): UV excision repair protein RAD23 homolog B [K10839]
* RAD23A (100524483): UV excision repair protein RAD23 homolog A isoform X1 [K10839]
* CETN2 (606742): centrin-2 [K10840]
* ERCC6 (106504057): LOW QUALITY PROTEIN: DNA excision repair protein ERCC-6 [K10841]
* MNAT1 (100310799): CDK-activating kinase assembly factor MAT1 [K10842]
* ERCC3 (100517918): TFIIH basal transcription factor complex helicase XPB subunit [K10843; EC 5.6.2.4]
* ERCC2 (100049685): TFIIH basal transcription factor complex helicase XPD subunit isoform X1 [K10844; EC 5.6.2.3]
* GTF2H5 (100739493): general transcription factor IIH subunit 5 [K10845]
* ERCC5 (102163752): DNA repair protein complementing XP-G cells [K10846]
* XPA (100522779): DNA repair protein complementing XP-A cells [K10847]
* ERCC4 (100516427): LOW QUALITY PROTEIN: DNA repair endonuclease XPF [K10848; EC 3.1.-.-]
* ERCC1 (100286808): DNA excision repair protein ERCC-1 [K10849]
* POLR2M (102160778): protein GRINL1A isoform X1 [K21987]
* UVSSA (110262039): UV-stimulated scaffold protein A isoform X1 [K23720]
